Arginine and proline metabolism in Clostridium hiranonis TO 931 DSM 13275
Subsystem of AGORA2 Clostridium hiranonis TO 931 DSM 13275, a genome-scale metabolic model of Clostridium hiranonis TO 931 DSM 13275, version 2.01. It holds 11 reactions and 17 genes.

reaction | equation | compartment | EC | gene rule | PMID
5-Aminopentanoate:lipoate oxidoreductase (cyclizing) | 5-Aminopentanoate + Lipoate <=> dihydrolipoate + H+ + D-proline | cytosol | 1.4.1.12, 1.21.4.1 | 500633.7.peg.1385 and 500633.7.peg.1386 and 500633.7.peg.1388 and 500633.7.peg.1389 | -
proline racemase | L-proline <=> D-proline | cytosol | 5.1.1.4 | 500633.7.peg.1391 | -
Adenosylmethionine Decarboxylase | S-Adenosyl-L-methionine + H+ <=> S-Adenosylmethioninamine + CO2 | cytosol | 4.1.1.50 | 500633.7.peg.1418 | -
arginine decarboxylase | L-arginine + H+ => agmatinium(2+) + CO2 | cytosol | 4.1.1.19 | 500633.7.peg.2092 | -
L-Erythro-4-Hydroxyglutamate:2-Oxoglutarate Aminotransferase | 2-Oxoglutarate + erythro-4-hydroxy-L-glutamate(1-) => 4-hydroxy-2-oxoglutarate(2-) + L-glutamate | cytosol | 2.6.1.1 | 500633.7.peg.1123 or 500633.7.peg.1779 or 500633.7.peg.2079 or 500633.7.peg.477 or 500633.7.peg.995 | -
Hydroxyproline dehydratase | trans-4-hydroxy-L-proline => 1-Pyrroline-5-carboxylate + H2O + H+ | cytosol | - | - | -
Pyrroline-5-Carboxylate Reductase | 1-Pyrroline-5-carboxylate + 2 H+ + NADPH => NADP+ + L-proline | cytosol | 1.5.1.2 | - | -
L-ProlineNADP+ 5-oxidoreductase | NADP+ + L-proline <=> 1-Pyrroline-5-carboxylate + 2 H+ + NADPH | cytosol | 1.5.1.2 | 500633.7.peg.1319 or 500633.7.peg.1730 | -
L-ProlineNAD+ 5-Oxidoreductase | NAD+ + L-proline => 1-Pyrroline-5-carboxylate + 2 H+ + NADH | cytosol | 1.5.1.2, 1.5.99.8 | 500633.7.peg.1319 or 500633.7.peg.1730 | -
methylthioadenosine nucleosidase | 5-Methylthioadenosine + H2O => 5-Methylthio-D-ribose + Adenine | cytosol | 3.2.2.16 | 500633.7.peg.865 or 500633.7.peg.874 | -
ornithine cyclodeaminase | Ornithine => Ammonium + L-proline | cytosol | 4.3.1.12 | 500633.7.1631.peg | -